Protoheme biosynthesis in Spirosoma arboris

Class: Porphyrin-containing compound metabolism. Proteins placed by automatic annotation (unreviewed entries).

Sub-pathway: protoheme from protoporphyrin-IX
Step 1 of 1: protoporphyrin ferrochelatase (EC 4.98.1.1); coproporphyrin ferrochelatase (EC 4.99.1.9). Genes: hemH (GO755_33160, A0A7K1SM96)
  heme b + 2 H(+) = protoporphyrin IX + Fe(2+) [RHEA:22584]
  Fe-coproporphyrin III + 2 H(+) = coproporphyrin III + Fe(2+) [RHEA:49572]

Not placed at a step:
Member: coproporphyrinogen III oxidase (coproporphyrin-forming) (EC 1.3.3.15). Genes: hemG (GO755_05570, A0A7K1S6N7)
  coproporphyrinogen III + 3 O2 = coproporphyrin III + 3 H2O2 [RHEA:43436]
